Organism: Janibacter alkaliphilus. Proteins placed by automatic annotation (unreviewed entries).

Other members. Genes: pafA (BJY28_002597, A0A852X6R5)

Pathway: protein pupylation (protein modification) in Janibacter alkaliphilus.
